Pathway: Nitrotoluene degradation - Utexia brackfieldae
KEGG pathway ubr00633
Organism: Utexia brackfieldae (Prokaryotes > Bacteria > other Gammaproteobacteria > Utexia)
The steps and any description are KEGG's general ones. This genome's genes are matched to them by orthology.
Only part of this genome's gene assignments is listed here.
Class: Metabolism > Xenobiotics biodegradation and metabolism

Reactions
* Trinitrotoluene => 4-Hydroxylamino-2,6-dinitrotoluene. Trinitrotoluene + 2 NADPH + 2 H+ <=> 4-Hydroxylamino-2,6-dinitrotoluene + 2 NADP+ + H2O (R08014, EC 1.-.-.-). Catalysed by nitroreductase: nfsA (RHO15_02920); nitroreductase / dihydropteridine reductase: nfsB (RHO15_10105).
* Trinitrotoluene => 4-Hydroxylamino-2,6-dinitrotoluene. Trinitrotoluene + 2 NADH + 2 H+ <=> 4-Hydroxylamino-2,6-dinitrotoluene + 2 NAD+ + H2O (R08017, EC 1.-.-.-). Catalysed by nitroreductase: nfsA; nitroreductase / dihydropteridine reductase: nfsB.
* Trinitrotoluene => 2-Hydroxylamino-4,6-dinitrotoluene. Trinitrotoluene + 2 NADH + 2 H+ <=> 2-Hydroxylamino-4,6-dinitrotoluene + 2 NAD+ + H2O (R08042, EC 1.-.-.-). Catalysed by nitroreductase: nfsA; nitroreductase / dihydropteridine reductase: nfsB.
